# Alanine, aspartate and glutamate metabolism - Vreelandella piezotolerans
KEGG pathway hpiz00250
Organism: Vreelandella piezotolerans (Prokaryotes > Bacteria > other Gammaproteobacteria > Vreelandella)
Projected from a reference pathway through KEGG orthologs, so not all of it need apply to this organism.
Class: Metabolism > Amino acid metabolism

## GABA (gamma-Aminobutyrate) shunt (module M00027, partly present)
1) L-Glutamate => 4-Aminobutanoate. Reaction R00261. No gene is listed for this step.
2) 4-Aminobutanoate <=> Succinate semialdehyde. 4-Aminobutanoate + 2-Oxoglutarate <=> Succinate semialdehyde + L-Glutamate (R01648, EC 2.6.1.19). Catalysed by 4-aminobutyrate aminotransferase / (S)-3-amino-2-methylpropionate transaminase / 5-aminovalerate transaminase: gabT (GYM47_15795), gabT (GYM47_03525).
3) Succinate semialdehyde => Succinate. Succinate semialdehyde + NAD+ + H2O <=> Succinate + NADH + H+ (R00713, EC 1.2.1.16). Catalysed by succinate-semialdehyde dehydrogenase / glutarate-semialdehyde dehydrogenase: GYM47_12945, GYM47_15800, GYM47_09295. Alternatively: Succinate semialdehyde + NADP+ + H2O <=> Succinate + NADPH + H+ (R00714, EC 1.2.1.16, 1.2.1.79). Catalysed by succinate-semialdehyde dehydrogenase / glutarate-semialdehyde dehydrogenase: GYM47_12945, GYM47_15800, GYM47_09295.

## Further reactions
- L-Glutamate <=> Ammonia + 2-Oxoglutarate. L-Glutamate + NAD+ + H2O <=> 2-Oxoglutarate + Ammonia + NADH + H+ (R00243, EC 1.4.1.2). Catalysed by glutamate dehydrogenase: GYM47_05380.
- L-Glutamate <=> Ammonia + 2-Oxoglutarate. L-Glutamate + NADP+ + H2O <=> 2-Oxoglutarate + Ammonia + NADPH + H+ (R00248, EC 1.4.1.13, 1.4.1.4). Catalysed by glutamate dehydrogenase (NADP+): GYM47_01355; glutamate synthase (NADPH) large chain: gltB (GYM47_03615); glutamate synthase (NADPH) small chain: GYM47_03620.
- L-Glutamine + 2-Oxoglutarate => L-Glutamate. 2 L-Glutamate + NADP+ <=> L-Glutamine + 2-Oxoglutarate + NADPH + H+ (R00114, EC 1.4.1.13). Catalysed by glutamate synthase (NADPH) large chain: gltB; glutamate synthase (NADPH) small chain: GYM47_03620.
- L-Glutamate => L-Glutamine. ATP + L-Glutamate + Ammonia <=> ADP + Orthophosphate + L-Glutamine (R00253, EC 6.3.1.2). Catalysed by glutamine synthetase: glnA (GYM47_01185).
- L-Glutamine => Ammonia + L-Glutamate. L-Glutamine + H2O <=> L-Glutamate + Ammonia (R00256, EC 3.5.1.2, 6.3.5.5). Catalysed by glutaminase: GYM47_07135; carbamoyl-phosphate synthase large subunit: carB (GYM47_01700); carbamoyl-phosphate synthase small subunit: carA (GYM47_01695).
- L-Glutamine => Carbamoyl phosphate. 2 ATP + L-Glutamine + HCO3- + H2O <=> 2 ADP + Orthophosphate + L-Glutamate + Carbamoyl phosphate (R00575, EC 6.3.5.5). Catalysed by carbamoyl-phosphate synthase large subunit: carB; carbamoyl-phosphate synthase small subunit: carA.
- 2-Oxoglutaramate => 2-Oxoglutarate. 2-Oxoglutaramate + H2O <=> 2-Oxoglutarate + Ammonia (R00269, EC 3.5.1.3). Catalysed by omega-amidase: GYM47_08375.
- L-Glutamine => D-Glucosamine 6-phosphate. L-Glutamine + D-Fructose 6-phosphate <=> L-Glutamate + D-Glucosamine 6-phosphate (R00768, EC 2.6.1.16). Catalysed by glutamine---fructose-6-phosphate transaminase (isomerizing): glmS (GYM47_17990), glmS (GYM47_11365).
- L-Glutamine => 5-Phosphoribosylamine. 5-Phosphoribosylamine + Diphosphate + L-Glutamate <=> L-Glutamine + 5-Phospho-alpha-D-ribose 1-diphosphate + H2O (R01072, EC 2.4.2.14). Catalysed by amidophosphoribosyltransferase: purF (GYM47_07640).
- (S)-1-Pyrroline-5-carboxylate <=> L-Glutamate. (S)-1-Pyrroline-5-carboxylate + NAD+ + 2 H2O <=> L-Glutamate + NADH + H+ (R00707, EC 1.2.1.88). Catalysed by RHH-type transcriptional regulator, proline utilization regulon repressor / proline dehydrogenase / delta 1-pyrroline-5-carboxylate dehydrogenase: putA (GYM47_06710).
- (S)-1-Pyrroline-5-carboxylate <=> L-Glutamate. (S)-1-Pyrroline-5-carboxylate + NADP+ + 2 H2O <=> L-Glutamate + NADPH + H+ (R00708, EC 1.2.1.88). Catalysed by RHH-type transcriptional regulator, proline utilization regulon repressor / proline dehydrogenase / delta 1-pyrroline-5-carboxylate dehydrogenase: putA.
- L-Alanine <=> Pyruvate. L-Alanine + 2-Oxoglutarate <=> Pyruvate + L-Glutamate (R00258, EC 2.6.1.2). Catalysed by alanine-synthesizing transaminase: GYM47_05420.
- Pyruvate => L-Alanine. L-Alanine + NAD+ + H2O <=> Pyruvate + Ammonia + NADH + H+ (R00396, EC 1.4.1.1). Catalysed by alanine dehydrogenase: ald (GYM47_02630).
- L-Alanine => Pyruvate. L-Alanine + Glyoxylate <=> Pyruvate + Glycine (R00369, EC 2.6.1.44). Catalysed by alanine-glyoxylate transaminase / serine-glyoxylate transaminase / serine-pyruvate transaminase: GYM47_13920.
- 2-Oxosuccinamate => Oxaloacetate. 2-Oxosuccinamate + H2O <=> Oxaloacetate + Ammonia (R00348, EC 3.5.1.3). Catalysed by omega-amidase: GYM47_08375.
- L-Aspartate <=> Oxaloacetate. L-Aspartate + 2-Oxoglutarate <=> Oxaloacetate + L-Glutamate (R00355, EC 2.6.1.1). Catalysed by aspartate aminotransferase: GYM47_07675.
- L-Aspartate => Oxaloacetate. L-Aspartate + H2O + Oxygen <=> Oxaloacetate + Ammonia + Hydrogen peroxide (R00357, EC 1.4.3.16). Catalysed by L-aspartate oxidase: nadB (GYM47_06240).
- L-Asparagine => L-Aspartate. L-Asparagine + H2O <=> L-Aspartate + Ammonia (R00485, EC 3.5.1.1). Catalysed by L-asparaginase: GYM47_13645, GYM47_07940.
- L-Aspartate => N6-(1,2-Dicarboxyethyl)-AMP. GTP + IMP + L-Aspartate <=> GDP + Orthophosphate + N6-(1,2-Dicarboxyethyl)-AMP (R01135, EC 6.3.4.4). Catalysed by adenylosuccinate synthase: GYM47_10890.
- N6-(1,2-Dicarboxyethyl)-AMP => Fumarate. N6-(1,2-Dicarboxyethyl)-AMP <=> Fumarate + AMP (R01083, EC 4.3.2.2). Catalysed by adenylosuccinate lyase: purB (GYM47_05295).
- L-Aspartate => N-Carbamoyl-L-aspartate. Carbamoyl phosphate + L-Aspartate <=> Orthophosphate + N-Carbamoyl-L-aspartate (R01397, EC 2.1.3.2). Catalysed by aspartate carbamoyltransferase catalytic subunit: pyrB (GYM47_00225).
- L-Aspartate => N-(L-Arginino)succinate. ATP + L-Citrulline + L-Aspartate <=> AMP + Diphosphate + N-(L-Arginino)succinate (R01954, EC 6.3.4.5). Catalysed by argininosuccinate synthase: GYM47_09235.
- N-(L-Arginino)succinate => Fumarate. N-(L-Arginino)succinate <=> Fumarate + L-Arginine (R01086, EC 4.3.2.1). Catalysed by argininosuccinate lyase: argH (GYM47_17165).
